Organism: Physcomitrium patens
Source: MapMan bin assignment (PLAZA 5.0)

Genes assigned to this bin (3):
- LOC112275723 (carbamoyl phosphate synthase arginine-specific large chain, chloroplastic)
- LOC112284962 (carbamoyl phosphate synthase arginine-specific large chain, chloroplastic)
- Pp3s46_240

MapMan bin: Nucleotide metabolism > pyrimidines > de novo biosynthesis > carbamoyl phosphate synthetase heterodimer > large subunit
Identifier: 6.2.1.1.1
Parent bin: Nucleotide metabolism > pyrimidines > de novo biosynthesis > carbamoyl phosphate synthetase heterodimer
